5-phospho-alpha-D-ribose 1-diphosphate biosynthesis in Cellulosimicrobium cellulans F16

Class: Metabolic intermediate biosynthesis. Proteins placed by automatic annotation (unreviewed entries).

Sub-pathway: 5-phospho-alpha-D-ribose 1-diphosphate from D-ribose 5-phosphate (route I)
Step 1 of 1: ribose-phosphate diphosphokinase (EC 2.7.6.1). Genes: prs (M768_08435, A0A0M0F9I5)
  D-ribose 5-phosphate + ATP = 5-phospho-alpha-D-ribose 1-diphosphate + AMP + H(+) [RHEA:15609]
